Organism: Candidatus Kinetoplastidibacterium galati TCC219. Proteins placed by automatic annotation (unreviewed entries).

Member: glycine hydroxymethyltransferase (EC 2.1.2.1). Genes: glyA (ST1E_0029, M1LZ15)
  (6R)-5,10-methylene-5,6,7,8-tetrahydrofolate + glycine + H2O = (6S)-5,6,7,8-tetrahydrofolate + L-serine [RHEA:15481]
Member: methenyltetrahydrofolate cyclohydrolase (EC 3.5.4.9); methylenetetrahydrofolate dehydrogenase (NADP(+)) (EC 1.5.1.5). Genes: folD (ST1E_0603, M1LY54)
  (6R)-5,10-methenyltetrahydrofolate + H2O = (6R)-10-formyltetrahydrofolate + H(+) [RHEA:23700]
  (6R)-5,10-methylene-5,6,7,8-tetrahydrofolate + NADP(+) = (6R)-5,10-methenyltetrahydrofolate + NADPH [RHEA:22812]

Pathway: tetrahydrofolate interconversion (one-carbon metabolism) in Candidatus Kinetoplastidibacterium galati TCC219.
